Organism: Hephaestia caeni. Proteins placed by automatic annotation (unreviewed entries).

Sub-pathway: L-seryl-tRNA(Sec) from L-serine and tRNA(Sec)
Step 1 of 1: serine--tRNA ligase (EC 6.1.1.11). Genes: serS (DFR49_1120, A0A397PHD2)
  tRNA(Sec) + L-serine + ATP = L-seryl-tRNA(Sec) + AMP + diphosphate + H(+) [RHEA:42580]
  tRNA(Ser) + L-serine + ATP = L-seryl-tRNA(Ser) + AMP + diphosphate + H(+) [RHEA:12292]

Pathway: selenocysteinyl-tRNA(Sec) biosynthesis (aminoacyl-trna biosynthesis) in Hephaestia caeni.
